Cytosolic glycolysis

Organism: Oryza rufipogon
Source: Plant Reactome R-ORU-1119570; GO: glycolytic process (GO:0006096)

Inferred computationally, by protein orthology, from the curated rice pathway; names of forms and residue numbers follow that pathway's proteins.

Parent pathway: Carbohydrate metabolism

Steps, following the curated links (steps without a link are placed after those that make their inputs):

Step 1: Fructose 1,6-bisphosphate <=> dihydroxyacetone phosphate + glyceraldehyde 3-phosphate [cytosol]
Equation: F1,6PP -> DHAP + GA3P
Location: cytosol
Catalyst: fructose-bisphosphate aldolase, fructose-bisphosphate aldolase activity (EC 4.1.2.13)
Where:
  F1,6PP = beta-D-fructofuranose 1,6-bisphosphate(4-)
  DHAP = glycerone phosphate(2-)
  GA3P = D-glyceraldehyde 3-phosphate(2-)
  fructose-bisphosphate aldolase = any of ORUFI01G44330, ORUFI05G16970, ORUFI08G01490, ORUFI10G03620
Leads to: step 2
Leads on, in another pathway, to: Fructose-bisphosphatase (in Calvin cycle); D-glyceraldehyde 3-phosphate <=> dihydroxyacetone phosphate (in Calvin cycle)

Step 2: D-glyceraldehyde 3-phosphate + NAD+ + orthophosphate <=> 1,3-bisphospho-D-glycerate + NADH + H+ [cytosol]
Equation: GA3P + NAD+ + Pi -> 1,3BPG + NADH + H+
Location: cytosol
Catalyst: ORUFI08G01850, glyceraldehyde-3-phosphate dehydrogenase (NAD+) (phosphorylating) activity (EC 1.2.1.12)
Where:
  1,3BPG = 3-phosphonato-D-glyceroyl phosphate(4-)
Leads to: step 3
Leads on, in another pathway, to: 1,3-bisphospho-D-glycerate + ADP <=> 3-phosphoglycerate + ATP (in Calvin cycle); Fructose 1,6-bisphosphate <=> dihydroxyacetone phosphate + glyceraldehyde 3-phosphate (in Calvin cycle)

Step 3: 1,3-bisphospho-D-glycerate + ADP <=> 3-phosphoglycerate + ATP [cytosol]
Equation: 1,3BPG + ADP -> 3PG + ATP
Location: cytosol
Catalyst: phosphoglycerate kinase, phosphoglycerate kinase activity (EC 2.7.2.3)
Where:
  3PG = 3-phosphonato-D-glycerate(3-)
  phosphoglycerate kinase = any of ORUFI02G05390, ORUFI06G25920
Leads on, in another pathway, to: Glyceraldehyde-3-phosphate dehydrogenase (NAD(P)) (phosphorylating) (in Calvin cycle)

Step 4: alpha-D-glucose 6-phosphate <=> fructose-6-phosphate [cytosol]
Equation: G6P -> Fru(6)P
Location: cytosol
Catalyst: glucose 6-phosphate isomerases, glucose-6-phosphate isomerase activity (EC 5.3.1.9)
Where:
  G6P = alpha-D-glucose 6-phosphate(2-)
  Fru(6)P = beta-D-fructofuranose 6-phosphate(2-)
  glucose 6-phosphate isomerases = any of pgi
Follows, from another pathway: Phosphoglucomutase (in Starch biosynthesis)

Members (8): ORUFI01G44330, ORUFI02G05390, ORUFI05G16970, ORUFI06G25920, ORUFI08G01490, ORUFI08G01850, ORUFI10G03620, pgi